Pathway: Steroid degradation - Limnohabitans sp. 63ED37-2
KEGG pathway lih00984
Organism: Limnohabitans sp. 63ED37-2 (Prokaryotes > Bacteria > Betaproteobacteria > Limnohabitans)
Genes are placed on KEGG's reference pathway by orthology. The organism may not use every step.
Class: Metabolism > Xenobiotics biodegradation and metabolism

Reactions:
* (2E)-3-[(3aS,4S,5R,7aS)-5-Hydroxy-7a-methyl-1-oxooctahydro-1H-inden-4-yl]prop-2-enoyl-CoA => 3-[(3aS,4S,5R,7aS)-5-Hydroxy-7a-methyl-1-oxooctahydro-1H-inden-4-yl]-3-hydroxypropanoyl-CoA. (2E)-3-[(3aS,4S,5R,7aS)-5-Hydroxy-7a-methyl-1-oxooctahydro-1H-inden-4-yl]prop-2-enoyl-CoA + H2O <=> 3-[(3aS,4S,5R,7aS)-5-Hydroxy-7a-methyl-1-oxooctahydro-1H-inden-4-yl]-3-hydroxypropanoyl-CoA (R13477, EC 4.2.1.-). Catalysed by enoyl-CoA hydratase: L63ED372_02436.
* 3-[(3aS,4S,5R,7aS)-5-Hydroxy-7a-methyl-1-oxooctahydro-1H-inden-4-yl]-3-oxopropanoyl-CoA => Acetyl-CoA + (3aS,4S,5R,7aS)-5-Hydroxy-7a-methyl-1-oxooctahydro-1H-indene-4-carboxyl-CoA. 3-[(3aS,4S,5R,7aS)-5-Hydroxy-7a-methyl-1-oxooctahydro-1H-inden-4-yl]-3-oxopropanoyl-CoA + CoA <=> (3aS,4S,5R,7aS)-5-Hydroxy-7a-methyl-1-oxooctahydro-1H-indene-4-carboxyl-CoA + Acetyl-CoA (R13479, EC 2.3.1.16). Catalysed by acetyl-CoA acyltransferase: fadA_2 (L63ED372_01389).
* 9-Carboxy-6-methyl-3,7-dioxononanoyl-CoA => Acetyl-CoA + 7-Carboxy-4-methyl-5-oxoheptanoyl-CoA. 9-Carboxy-6-methyl-3,7-dioxononanoyl-CoA + CoA <=> 7-Carboxy-4-methyl-5-oxoheptanoyl-CoA + Acetyl-CoA (R13483, EC 2.3.1.16). Catalysed by acetyl-CoA acyltransferase: fadA_2.
* (25R)-3-Oxocholest-4-en-26-oyl-CoA <=> (25S)-3-Oxocholest-4-en-26-oyl-CoA (R13462, EC 5.1.99.4). Catalysed by alpha-methylacyl-CoA racemase: fldA (L63ED372_02152), frc_4 (L63ED372_02978).
* 3,24-Dioxocholest-4-en-26-oyl-CoA => Propanoyl-CoA + 3-Oxochol-4-en-24-oyl-CoA. 3,24-Dioxocholest-4-en-26-oyl-CoA + CoA <=> 3-Oxochol-4-en-24-oyl-CoA + Propanoyl-CoA (R13467, EC 2.3.1.16). Catalysed by acetyl-CoA acyltransferase: fadA_2.
* 3,22-Dioxochol-4-en-24-oyl-CoA => Acetyl-CoA + 3-Oxopregnene-20-carboxyl-CoA. 3,22-Dioxochol-4-en-24-oyl-CoA + CoA <=> 3-Oxopregnene-20-carboxyl-CoA + Acetyl-CoA (R13471, EC 2.3.1.16). Catalysed by acetyl-CoA acyltransferase: fadA_2.
